A KEGG organism pathway
Organism: Microcella alkaliphila (Prokaryotes > Bacteria > Actinomycetota > Microcella)
Projected from a reference pathway through KEGG orthologs, so not all of it need apply to this organism.

Interactions and regulation (reference wiring, genes placed by orthology)
MalAC0309_0260 [penP] inhibits beta-Lactam antibiotics.
beta-Lactam antibiotics inhibits ftsI.

Genes
MalAC0309_0260: beta-lactamase-like protein [K17836; EC 3.5.2.6]
ftsI (MalAC0309_1290): putative peptidoglycan glycosyltransferase/penic illin-binding protein [K03587; EC 3.4.16.4]

This pathway is beta-Lactam resistance - Microcella alkaliphila.
KEGG pathway malk01501
Class: Human Diseases > Drug resistance: antimicrobial
